Organism: Allostigmatella aurantiaca. Proteins placed by automatic annotation (unreviewed entries).

Member: UDP-N-acetylglucosamine diphosphorylase (EC 2.7.7.23); glucosamine-1-phosphate N-acetyltransferase (EC 2.3.1.157). Genes: glmU (SAMN05444354_101207, A0A1H7FTB2)
  N-acetyl-alpha-D-glucosamine 1-phosphate + UTP + H(+) = UDP-N-acetyl-alpha-D-glucosamine + diphosphate [RHEA:13509]
  alpha-D-glucosamine 1-phosphate + acetyl-CoA = N-acetyl-alpha-D-glucosamine 1-phosphate + CoA + H(+) [RHEA:13725]
Member: UDP-3-O-(3-hydroxymyristoyl)glucosamine N-acyltransferase (EC 2.3.1.191). Genes: lpxD (SAMN05444354_13461, A0A1H8EU81)
  a UDP-3-O-[(3R)-3-hydroxyacyl]-alpha-D-glucosamine + a (3R)-hydroxyacyl-[ACP] = a UDP-2-N,3-O-bis[(3R)-3-hydroxyacyl]-alpha-D-glucosamine + holo-[ACP] + H(+) [RHEA:53836]
Member: lipid-A-disaccharide synthase (EC 2.4.1.182). Genes: lpxB (SAMN05444354_13469, A0A1H8ET51)
  a lipid X + a UDP-2-N,3-O-bis[(3R)-3-hydroxyacyl]-alpha-D-glucosamine = a lipid A disaccharide + UDP + H(+) [RHEA:67828]

Pathway: LPS lipid A biosynthesis (bacterial outer membrane biogenesis) in Allostigmatella aurantiaca.
